Organism: Homo sapiens
Evidence: text mining, prediction, high-throughput screens or automatic expansion of pathway diagrams; not curated as such by hand

Text-mined or predicted regulation:
1. ZNF263 (Zinc finger protein 263) regulates transcription of [this gene product] [PAZAR, DoRothEA confidence D; PMID 19887448]
2. Transcription factors without a cited paper, each regulates transcription of [this gene product]: CEBPA, CTCF, E2F4, EGR1, ETS1, HNF4A, SOX2, STAT1 [PAZAR, DoRothEA confidence D]; CEBPB [ENCODE-proximal]

Target: DDRGK1
Identifier: Q96HY6
Protein name: DDRGK domain-containing protein 1